Taurine and hypotaurine metabolism - Neobacillus drentensis
KEGG pathway ndt00430
Organism: Neobacillus drentensis (Prokaryotes > Bacteria > Bacilli > Neobacillus)
Genes are placed on KEGG's reference pathway by orthology. The organism may not use every step.
Class: Metabolism > Metabolism of other amino acids

Phosphate acetyltransferase-acetate kinase pathway, acetyl-CoA => acetate (module M00579, complete in this genome)
Step 1: Acetyl-CoA <=> Acetyl phosphate. Acetyl-CoA + Orthophosphate <=> CoA + Acetyl phosphate (R00230, EC 2.3.1.8). Catalysed by phosphate acetyltransferase: pta (L1999_28775).
Step 2: Acetyl phosphate <=> Acetate. ATP + Acetate <=> ADP + Acetyl phosphate (R00315, EC 2.7.2.1). Catalysed by acetate kinase: L1999_23165.

Further reactions
- L-Cysteine => 3-Sulfino-L-alanine. L-Cysteine + Oxygen <=> 3-Sulfino-L-alanine (R00893, EC 1.13.11.20). Catalysed by cysteine dioxygenase: L1999_10585, L1999_10800.
- L-Glutamate => 2-Oxoglutarate. L-Glutamate + NAD+ + H2O <=> 2-Oxoglutarate + Ammonia + NADH + H+ (R00243, EC 1.4.1.2). Catalysed by glutamate dehydrogenase: L1999_11270, L1999_20705, L1999_23960, L1999_24905.
- Taurine + Pyruvate <=> Sulfoacetaldehyde + L-Alanine (R05652, EC 2.6.1.77). Catalysed by taurine-pyruvate aminotransferase: L1999_10515.
- L-Alanine <=> Pyruvate. L-Alanine + NAD+ + H2O <=> Pyruvate + Ammonia + NADH + H+ (R00396, EC 1.4.1.1). Catalysed by alanine dehydrogenase: ald (L1999_05615), ald (L1999_10505).

Modules complete in this genome
- Phosphate acetyltransferase-acetate kinase pathway, acetyl-CoA => acetate (M00579)
